Gut microbiome atlas model msp_1647: Histidine metabolism
Organism: unclassified Erysipelatoclostridium (metagenomic species pangenome msp_1647)
3 reactions.
The model file names no subsystems; reactions are grouped by the subsystem or pathway that their identifiers have in BiGG, VMH, KEGG or MetaCyc, so a group may be only a fragment of its pathway.

- H2O + N-Formyl-L-glutamate ⇌ L-Glutamate + Formate in the cytosol. N-Formyl-L-glutamate amidohydrolase (EC 3.5.1.68), no gene assigned.
- L-Glutamate + Formamide → H2O + N-Formimino-L-glutamate in the cytosol. N-Formimino-L-glutamate formiminohydrolase (EC 3.5.3.8), no gene assigned.
- 2-Oxoglutarate + L-histidinol-phosphate ⇌ L-Glutamate + imidazole acetol-phosphate in the cytosol. 5-Amino-2-oxopentanoate:2-oxoglutarate aminotransferase (EC 2.6.1.9), no gene assigned.